NF-kappa B signaling pathway - Castor canadensis (American beaver)
KEGG pathway ccan04064
Organism: Castor canadensis (American beaver) (Eukaryotes > Animals > Mammals > Rodents)
Projected from a reference pathway through KEGG orthologs, so not all of it need apply to this organism.
Class: Environmental Information Processing > Signal transduction

Nuclear factor-kappa B (NF-kappa B) is the generic name of a family of transcription factors that function as dimers and regulate genes involved in immunity, inflammation and cell survival. There are several pathways leading to NF-kappa B-activation. The canonical pathway is induced by tumour necrosis factor-alpha (TNF-alpha), interleukin-1 (IL-1) or byproducts of bacterial and viral infections. This pathway relies on IKK- mediated IkappaB-alpha phosphorylation on Ser32 and 36, leading to its degradation, which allows the p50/p65 NF-kappa B dimer to enter the nucleus and activate gene transcription. Atypical pathways are IKK-independent and rely on phosphorylation of IkappaB-alpha on Tyr42 or on Ser residues in IkappaB-alpha PEST domain. The non-canonical pathway is triggered by particular members of the TNFR superfamily, such as lymphotoxin-beta (LT-beta) or BAFF. It involves NIK and IKK-alpha-mediated p100 phosphorylation and processing to p52, resulting in nuclear translocation of p52/RelB heterodimers.

[Interactions and regulation (reference wiring, genes placed by orthology)]
- Zap70 activates Lat by phosphorylation.
- Lat activates Plcg1.
- Prkcq activates Card10/Card11/Card14 by phosphorylation.
- Il1b activates Il1r1.
- Il1r1 activates the complex of Irak1/Irak4 + Myd88 + Traf6.
- The complex of Irak1/Irak4 + Myd88 + Traf6 activates the complex of Tab1/Tab2/Tab3 + Map3k7.
- 109677916 [IGH] binds Syk.
- Syk activates Btk by phosphorylation.
- The complex of Btk + Blnk activates Plcg2.
- Prkcb activates Card10/Card11/Card14 by phosphorylation.
- Tnf activates Tnfrsf1a.
- Tnfrsf1a activates the complex of Traf2/Traf5 + Ripk1 + Tradd.
- The complex of Traf2/Traf5 + Ripk1 + Tradd activates the complex of Tab1/Tab2/Tab3 + Map3k7.
- Eda activates Edar/109682403 [EDAR].
- Edar/109682403 [EDAR] binds Edaradd.
- Edaradd binds Traf6.
- Traf6 activates the complex of Tab1/Tab2/Tab3 + Map3k7.
- Eda activates Eda2r.
- Eda2r binds the complex of Traf3 + Traf6.
- The complex of Traf3 + Traf6 activates the complex of Tab1/Tab2/Tab3 + Map3k7.
- Birc2/Birc3 ubiquitinates Ripk1.
- Cyld inhibits Traf6.
- Map3k7 activates Ikbkb by phosphorylation.
- Ikbkb phosphorylates Nfkbia.
- Nfkbia dissociates from the complex of Nfkb1 + Rela.
- The complex of Nfkb1 + Rela induces expression of Birc2/Birc3, Xiap, Bcl2l1, Bcl2, Gadd45b/Gadd45g/Gadd45a, Traf1/Traf2, Bcl2a1, Nfkb2, Cxcl8, Il1b, Tnf, Tnfaip3, Nfkbia, Ptgs2, 109683321 [CCL4], 109691926 [CXCL1_2_3]/109700067 [CXCL1_2_3] and Vcam1.
- Nfkb1 induces expression of Cflar.
- Cd14 activates Tlr4.
- Tlr4 activates the complex of Tirap + Myd88 and the complex of Ticam2 + Ticam1.
- The complex of Ticam2 + Ticam1 activates the complex of Ripk1 + Traf6.
- The complex of Ripk1 + Traf6 activates the complex of Tab1/Tab2/Tab3 + Map3k7.
- The complex of Tirap + Myd88 activates the complex of Irak1/Irak4 + Traf6.
- The complex of Irak1/Irak4 + Traf6 activates the complex of Tab1/Tab2/Tab3 + Map3k7.
- Trim25 ubiquitinates Rigi.
- Rigi activates Traf2/Traf6.
- Traf2/Traf6 activates the complex of Tab1/Tab2/Tab3 + Map3k7.
- Ppp1r13l inhibits Rela.
- Cd40lg activates Cd40.
- Cd40 binds Traf6 and the complex of Traf2 + Traf3.
- The complex of Traf2 + Traf3 activates Map3k14.
- Map3k14 activates Chuk by phosphorylation.
- Chuk activates Nfkb2 by phosphorylation.
- Birc2/Birc3 ubiquitinates Traf3.
- Csnk2a2/Csnk2a1/Csnk2b phosphorylates Nfkbia.
- Nfkbia dissociates from the complex of Nfkb1 + Rela.
- The complex of Nfkb1 + Rela induces expression of Bcl2l1 and Bcl2a1.
- Nfkbia dissociates from the complex of Nfkb1 + Rela.
- The complex of Nfkb1 + Rela induces expression of Plau and Bcl2l1.
- Tnfsf11 activates Tnfrsf11a.
- Tnfrsf11a binds the complex of Traf6 + Traf2.
- The complex of Traf6 + Traf2 activates Map3k14 and the complex of Tab1/Tab2/Tab3 + Map3k7.
- The complex of Lta + Ltb activates Ltbr.
- Ltbr binds the complex of Traf2 + Traf5 and the complex of Traf2 + Traf3.
- The complex of Traf2 + Traf5 activates Map3k14.
- Map3k14 activates the complex of Tab1/Tab2/Tab3 + Map3k7.
- The complex of Traf2 + Traf3 activates Map3k14.
- Tnfsf14/109701794 [TNFSF14] activates Ltbr.
- Tnfsf13b activates Tnfrsf13c.
- Tnfrsf13c binds the complex of Traf2 + Traf3.
- The complex of Traf2 + Traf3 activates Map3k14 and Btk.
- Btk activates the complex of Ikbkg + Chuk + Ikbkb.
- Eda2r binds the complex of Traf3 + Traf6.
- The complex of Traf3 + Traf6 activates Map3k14.
- The complex of Relb + Nfkb2 induces expression of Ccl19, Ccl21, Cxcl12, Tnfsf13b and Icam1.

[Genes]
- Plcg1 (109683399): 1-phosphatidylinositol 4,5-bisphosphate phosphodiesterase gamma-1 [K01116; EC 3.1.4.11]
- Plau (109685905): urokinase-type plasminogen activator [K01348; EC 3.4.21.73]
- Bcl2 (109693757): apoptosis regulator Bcl-2 [K02161]
- Bcl2a1 (109697009): hematopoietic Bcl-2-related protein A1 [K02162]
- Nfkb1 (109682963): nuclear factor NF-kappa-B p105 subunit [K02580]
- Ripk1 (109695449): receptor-interacting serine/threonine-protein kinase 1 [K02861; EC 2.7.11.1]
- Csnk2a2 (109687013): casein kinase II subunit alpha' [K03097; EC 2.7.11.1]
- Csnk2a1 (109687015): casein kinase II subunit alpha [K03097; EC 2.7.11.1]
- Csnk2b (109694572): casein kinase II subunit beta [K03115]
- Tnf (109690391): tumor necrosis factor isoform X1 [K03156]
- Ltb (109690383): lymphotoxin-beta isoform X1 [K03157]
- Tnfrsf1a (109682791): tumor necrosis factor receptor superfamily member 1A [K03158]
- Ltbr (109682793): LOW QUALITY PROTEIN: tumor necrosis factor receptor superfamily member 3 [K03159]
- Cd40 (109689299): tumor necrosis factor receptor superfamily member 5 isoform X1 [K03160]
- Cd40lg (109681519): CD40 ligand [K03161]
- Tradd (109694060): tumor necrosis factor receptor type 1-associated DEATH domain protein isoform X1 [K03171]
- Traf1 (109699424): TNF receptor-associated factor 1 [K03172]
- Traf2 (109699331): TNF receptor-associated factor 2 isoform X1 [K03173; EC 2.3.2.27]
- Traf3 (109688807): TNF receptor-associated factor 3 isoform X1 [K03174]
- Traf6 (109693564): TNF receptor-associated factor 6 [K03175; EC 2.3.2.27]
- Il1r1 (109682273): interleukin-1 receptor type 1 isoform X1 [K04386]
- Cd14 (109682106): monocyte differentiation antigen CD14 [K04391]
- Gadd45b (109691045): growth arrest and DNA damage-inducible protein GADD45 beta [K04402]
- Gadd45g (109696612): growth arrest and DNA damage-inducible protein GADD45 gamma isoform X1 [K04402]
- Gadd45a (109698312): growth arrest and DNA damage-inducible protein GADD45 alpha [K04402]
- Tab1 (109692995): TGF-beta-activated kinase 1 and MAP3K7-binding protein 1 [K04403]
- Tab2 (109692528): TGF-beta-activated kinase 1 and MAP3K7-binding protein 2 [K04404]
- Map3k7 (109698497): mitogen-activated protein kinase kinase kinase 7 isoform X1 [K04427; EC 2.7.11.25]
- Map3k14 (109691665): mitogen-activated protein kinase kinase kinase 14 isoform X1 [K04466; EC 2.7.11.25]
- Chuk (109681514): inhibitor of nuclear factor kappa-B kinase subunit alpha isoform X1 [K04467; EC 2.7.11.10]
- Nfkb2 (109691303): nuclear factor NF-kappa-B p100 subunit isoform X1 [K04469]
- Il1b (109701168): interleukin-1 beta isoform X1 [K04519]
- Bcl2l1 (109691766): bcl-2-like protein 1 isoform X1 [K04570]
- Cflar (109688488): LOW QUALITY PROTEIN: CASP8 and FADD-like apoptosis regulator [K04724]
- Xiap (109700263): E3 ubiquitin-protein ligase XIAP [K04725; EC 2.3.2.27]
- Myd88 (109684529): LOW QUALITY PROTEIN: myeloid differentiation primary response protein MyD88 [K04729]
- Irak1 (109690874): interleukin-1 receptor-associated kinase 1 isoform X1 [K04730; EC 2.7.11.1]
- Irak4 (109684435): interleukin-1 receptor-associated kinase 4 [K04733; EC 2.7.11.1]
- Nfkbia (109697260): NF-kappa-B inhibitor alpha [K04734]
- Rela (109687142): transcription factor p65 isoform X1 [K04735]
- Tnfrsf11a (109685497): tumor necrosis factor receptor superfamily member 11A [K05147]
- Tnfrsf13c (109689383): tumor necrosis factor receptor superfamily member 13C isoform X1 [K05151]
- Edar (109680736): tumor necrosis factor receptor superfamily member EDAR [K05162]
- 109682403: tumor necrosis factor receptor superfamily member EDAR [K05162]
- Eda2r (109698101): tumor necrosis factor receptor superfamily member 27 isoform X1 [K05163]
- Lbp (109692098): LOW QUALITY PROTEIN: lipopolysaccharide-binding protein [K05399]
- Ly96 (109692110): lymphocyte antigen 96 [K05400]
- Tirap (109698469): toll/interleukin-1 receptor domain-containing adapter protein isoform X1 [K05403]
- Ticam2 (109700862): TIR domain-containing adapter molecule 2 [K05409]
- Lta (109690395): lymphotoxin-alpha [K05468]
- Tnfsf11 (109700348): tumor necrosis factor ligand superfamily member 11 [K05473]
- Tnfsf13b (109699343): tumor necrosis factor ligand superfamily member 13B [K05476]
- Tnfsf14 (109694303): tumor necrosis factor ligand superfamily member 14 [K05477]
- 109701794: tumor necrosis factor ligand superfamily member 14-like [K05477]
- Eda (109675698): ectodysplasin-A [K05480]
- 109691926: C-X-C motif chemokine 1/2/3 [K05505]
- 109700067: C-X-C motif chemokine 1/2/3 [K05505]
- Ccl19 (109694675): C-C motif chemokine 19 [K05512]
- Ticam1 (109687793): LOW QUALITY PROTEIN: TIR domain-containing adapter molecule 1 [K05842]
- Lyn (109696666): tyrosine-protein kinase Lyn isoform X1 [K05854; EC 2.7.10.2]
- Syk (109688078): tyrosine-protein kinase SYK [K05855; EC 2.7.10.2]
- Lck (109692973): tyrosine-protein kinase Lck [K05856; EC 2.7.10.2]
- Plcg2 (109696649): 1-phosphatidylinositol 4,5-bisphosphate phosphodiesterase gamma-2 [K05859; EC 3.1.4.11]
- Icam1 (109693172): intercellular adhesion molecule 1 [K06490]
- Vcam1 (109679450): vascular cell adhesion protein 1 [K06527]
- 109677916: uncharacterized protein LOC109677916 [K06856]
- Ikbkb (109696400): inhibitor of nuclear factor kappa-B kinase subunit beta isoform X1 [K07209; EC 2.7.11.10]
- Ikbkg (109691919): NF-kappa-B essential modulator isoform X1 [K07210]
- Zap70 (109695320): tyrosine-protein kinase ZAP-70 [K07360; EC 2.7.10.2]
- Lat (109682685): linker for activation of T cells family member 1 [K07362]
- Card11 (109683402): caspase recruitment domain-containing protein 11 [K07367]
- Bcl10 (109695042): B-cell lymphoma/leukemia 10 [K07368]
- Malt1 (109690912): LOW QUALITY PROTEIN: mucosa-associated lymphoid tissue lymphoma translocation protein 1 [K07369; EC 3.4.22.-]
- Btk (109692203): tyrosine-protein kinase BTK [K07370; EC 2.7.10.2]
- Blnk (109693650): B-cell linker protein [K07371]
- Cyld (109699460): ubiquitin carboxyl-terminal hydrolase CYLD isoform X1 [K08601; EC 3.4.19.12]
- Relb (109692401): transcription factor RelB isoform X1 [K09253]
- Traf5 (109692314): TNF receptor-associated factor 5 isoform X1 [K09849]
- Cxcl8 (109691927): interleukin-8 [K10030]
- Cxcl12 (109700677): stromal cell-derived factor 1 isoform X1 [K10031]
- Pidd1 (109698100): p53-induced death domain-containing protein 1 [K10130]
- Tlr4 (109700701): toll-like receptor 4 isoform X1 [K10160]
- Ube2i (109690147): ubiquitin-conjugating enzyme E2 I [K10577]
- Trim25 (109696712): E3 ubiquitin\/ISG15 ligase TRIM25 [K10652; EC 2.3.2.27]
- Tnfaip3 (109697032): tumor necrosis factor alpha-induced protein 3 isoform X1 [K11859; EC 3.4.19.12]
- Ptgs2 (109685138): prostaglandin G/H synthase 2 [K11987; EC 1.14.99.1]
- Rigi (109683803): probable ATP-dependent RNA helicase DDX58 [K12646; EC 5.6.2.6]
- Tab3 (109700187): TGF-beta-activated kinase 1 and MAP3K7-binding protein 3 [K12793]
- 109683321: C-C motif chemokine 4 [K12964]
- Birc2 (109689097): baculoviral IAP repeat-containing protein 2 isoform X1 [K16060]
- Birc3 (109689098): baculoviral IAP repeat-containing protein 3 [K16060]
- Ccl21 (109694679): C-C motif chemokine 21 [K16062]
- Pias4 (109687806): E3 SUMO-protein ligase PIAS4 isoform X1 [K16065; EC 2.3.2.27]
- Prkcq (109698517): protein kinase C theta type [K18052; EC 2.7.11.13]
- Prkcb (109683738): protein kinase C beta type [K19662; EC 2.7.11.13]
- Card10 (109685675): caspase recruitment domain-containing protein 10 [K20912]
- Card14 (109689868): caspase recruitment domain-containing protein 14 [K20913]
- Edaradd (109682320): ectodysplasin-A receptor-associated adapter protein [K23324]
- Parp1 (109690750): poly [ADP-ribose] polymerase 1 [K24070; EC 2.4.2.30]
- Ppp1r13l (109692374): relA-associated inhibitor [K27356]
